# Pantothenate and CoA biosynthesis - Sulfonitrofixus jiaomeiensis
KEGG pathway sji00770
Organism: Sulfonitrofixus jiaomeiensis (Prokaryotes > Bacteria > Campylobacterota > Sulfonitrofixus)
Derived from the reference map by orthology, which does not show that the pathway is active here.
Only part of this genome's gene assignments is listed here.
Class: Metabolism > Metabolism of cofactors and vitamins

[Pantothenate biosynthesis, valine/L-aspartate => pantothenate (module M00119, complete in this genome)]
(1) L-Valine <=> 3-Methyl-2-oxobutanoic acid. Reaction R01214.
(2) 3-Methyl-2-oxobutanoic acid => 2-Dehydropantoate. 5,10-Methylenetetrahydrofolate + 3-Methyl-2-oxobutanoic acid + H2O <=> Tetrahydrofolate + 2-Dehydropantoate (R01226, EC 2.1.2.11). Catalysed by 3-methyl-2-oxobutanoate hydroxymethyltransferase: panB (WCY20_10595).
(3) 2-Dehydropantoate <=> (R)-Pantoate. Reaction R02472.
(4) New starting compound: L-Aspartate => beta-Alanine. L-Aspartate <=> beta-Alanine + CO2 (R00489, EC 4.1.1.11). Catalysed by aspartate 1-decarboxylase: panD (WCY20_12145).
(5) (R)-Pantoate + beta-Alanine => Pantothenate. ATP + (R)-Pantoate + beta-Alanine <=> AMP + Diphosphate + Pantothenate (R02473, EC 6.3.2.1). Catalysed by pantoate--beta-alanine ligase: panC (WCY20_11980).

[Further reactions]
- Pantetheine 4'-phosphate <=> Dephospho-CoA. ATP + Pantetheine 4'-phosphate <=> Diphosphate + Dephospho-CoA (R03035, EC 2.7.7.3). Catalysed by pantetheine-phosphate adenylyltransferase: coaD (WCY20_07700).
- Dephospho-CoA => CoA. ATP + Dephospho-CoA <=> ADP + CoA (R00130, EC 2.7.1.24). Catalysed by dephospho-CoA kinase: coaE (WCY20_00790).
- CoA + Apo-[acyl-carrier protein] => Acyl-carrier protein + Adenosine 3',5'-bisphosphate. CoA + Apo-[acyl-carrier protein] <=> Adenosine 3',5'-bisphosphate + Acyl-carrier protein (R01625, EC 2.7.8.7). Catalysed by holo-[acyl-carrier protein] synthase: acpS (WCY20_05155).
- Pyruvate => (S)-2-Acetolactate. (S)-2-Acetolactate + CO2 <=> 2 Pyruvate (R00226, EC 2.2.1.6). Catalysed by acetolactate synthase I/III small subunit: ilvN (WCY20_07750).
- (S)-2-Acetolactate => (R)-2,3-Dihydroxy-3-methylbutanoate. (R)-2,3-Dihydroxy-3-methylbutanoate + NADP+ <=> (S)-2-Acetolactate + NADPH + H+ (R04439, EC 1.1.1.86). Catalysed by ketol-acid reductoisomerase: ilvC (WCY20_04085).
- (R)-2,3-Dihydroxy-3-methylbutanoate => 3-Methyl-2-oxobutanoic acid. (R)-2,3-Dihydroxy-3-methylbutanoate <=> 3-Methyl-2-oxobutanoic acid + H2O (R04441, EC 4.2.1.9). Catalysed by dihydroxy-acid dehydratase: ilvD (WCY20_00980).

[Modules complete in this genome]
- Valine/isoleucine biosynthesis, pyruvate => valine / 2-oxobutanoate => isoleucine (M00019)
- Pantothenate biosynthesis, valine/L-aspartate => pantothenate (M00119)
- Coenzyme A biosynthesis, pantothenate => CoA (M00120)
